Pyruvate fermentation to lactate in Pseudonaja textilis

Class: Fermentation. Proteins placed by automatic annotation (unreviewed entries).

Sub-pathway: (S)-lactate from pyruvate
Step 1 of 1: L-lactate dehydrogenase (EC 1.1.1.27). Genes: LDHB (A0A670XLN2), LDHA (A0A670XR42)
  (S)-lactate + NAD(+) = pyruvate + NADH + H(+) [RHEA:23444]
